Fatty acid beta-oxidation in Thalassobaculum litoreum DSM 18839

Class: Lipid metabolism. Proteins placed by automatic annotation (unreviewed entries).

Member: 3-hydroxyacyl-CoA dehydrogenase (EC 1.1.1.35). Genes: SAMN05660686_00109 (A0A8G2EX33)
  a (3S)-3-hydroxyacyl-CoA + NAD(+) = a 3-oxoacyl-CoA + NADH + H(+) [RHEA:22432]
